Threonine biosynthesis in Chenggangzhangella methanolivorans CHL1

Genome GCF_019797865.1 (Alphaproteobacteria); 1 of 3 orthologous groups present.

- SrkA, Homoserine kinase (COG2334; EC 2.7.1.39): K6K41_RS07640 (WP_261404547.1, 326 aa), K6K41_RS10260 (WP_261404949.1, 322 aa)
Not found in this genome: ThrB (COG0083), ThrC (COG0498)
